EMBL GEMs Erwinia mallotivora BT MARDI: Carbohydrates and related molecules
Organism: Erwinia mallotivora BT MARDI
8 reactions and 4 genes.
The model file names no subsystems; reactions are grouped by the subsystem or pathway that their identifiers have in BiGG, VMH, KEGG or MetaCyc, so a group may be only a fragment of its pathway.

reaction | equation | compartment | EC | gene rule | PMID
ALDD3: Aldehyde dehydrogenase  propanal  NAD | H2O + NAD+ + Propanal -> 2 H+ + NADH + Propionate (n-C3:0) | cytosol | - | WP_034939246.1 | -
ALDD31_1: Aldehyde dehydrogenase  aminoacetaldehyde  NAD | H2O + NAD+ + Aminoacetaldehyde -> Glycine + H+ + NADH | cytosol | - | WP_034939246.1 | -
ALDD6: Aldehyde dehydrogenase  hexanal  NAD | H2O + NAD+ + Hexanal -> 2 H+ + Hexanoate (n-C6:0) + NADH | cytosol | 1.2.1.3, 1.2.1.36, 1.2.1.48 | WP_034939246.1 | -
BG_CELLB: Beta glucosidase  cellobiose | H2O + Cellobiose -> 2 D-Glucose | extracellular space | 3.2.1.21, 3.2.1.74 | WP_034933880.1 | -
BG_MADG: Beta glucosidase  methyl alpha D glucoside | H2O + Alpha Methyl D glucoside -> D-Glucose + Methanol | extracellular space | 3.2.1.21 | WP_034933880.1 | -
BG_MBDG: Beta glucosidase | H2O + Beta Methylglucoside -> D-Glucose + Methanol | extracellular space | 3.2.1.21 | WP_034933880.1 | -
FORAMD | H2O + Formamide -> Formate + Ammonium | cytosol | 3.5.1.49 | WP_034933919.1 | -
TARTDC: Tartrate decarboxylase | H+ + L-tartrate -> CO2 + (R)-Glycerate | cytosol | 4.1.1.73 | OCH36_RS11035 [WP_034937125_1] | -

Genes: WP_034939246.1, WP_034933880.1, WP_034933919.1, OCH36_RS11035